One subsystem of EMBL GEMs Nonlabens ulvanivorans PLR, a genome-scale metabolic model of Nonlabens ulvanivorans PLR: 7 reactions and 7 genes.
The model file names no subsystems; reactions are grouped by the subsystem or pathway that their identifiers have in BiGG, VMH, KEGG or MetaCyc, so a group may be only a fragment of its pathway.

1. Acetyl CoA C acyltransferase  decanoyl CoA, EC 2.3.1.16
   Acetyl-CoA + Decanoyl CoA <-> 3-Oxododecanoyl-CoA + Coenzyme A  (cytosol)
   Genes: WP_036584964.1

2. Acetyl CoA C acyltransferase  dodecanoyl CoA
   Acetyl-CoA + Dodecanoyl CoA n C120CoA <-> 3-Oxotetradecanoyl-CoA + Coenzyme A  (cytosol)
   Genes: WP_036584964.1

3. Acyl CoA dehydrogenase  2 methylbutnoyl CoA, EC 1.3.99.2
   O2 + 2 2-Methylbutanoyl-CoA -> 2 H2O + 2 Trans-2-Methylbut-2-enoyl-CoA  (cytosol)
   Genes: R1T42_RS14255 or WP_036584962.1

4. Acyl CoA dehydrogenase  decanoyl CoA, EC 1.1.1, 1.3.99.3
   Nicotinamide adenine dinucleotide + Decanoyl CoA <-> Trans-Dec-2-enoyl-CoA + H+ + Nicotinamide adenine dinucleotide - reduced  (cytosol)
   Genes: WP_036579846.1

5. Acyl CoA dehydrogenase  dodecanoyl CoA
   Nicotinamide adenine dinucleotide + Dodecanoyl CoA n C120CoA <-> H+ + Nicotinamide adenine dinucleotide - reduced + Trans Dodec 2 enoyl CoA  (cytosol)
   Genes: WP_036579846.1

6. 3 hydroxyacyl CoA dehydrogenase
   Nicotinamide adenine dinucleotide + 3-Hydroxy-2-methylpropanoate -> H+ + Nicotinamide adenine dinucleotide - reduced + S Methylmalonate semialdehyde  (cytosol)
   Genes: WP_036584966.1

7. B-ketoacyl synthetase (n-C14:0), EC 2.3.1.41
   Acetyl-CoA + 17 H+ + 6 Malonyl-CoA + 12 Nicotinamide adenine dinucleotide phosphate - reduced -> 6 CO2 + 7 Coenzyme A + 5 H2O + 12 Nicotinamide adenine dinucleotide phosphate + Tetradecanoate (n-C14:0)  (cytosol)
   Genes: R1T42_RS02505 and fabF

Genes: WP_036584964.1, R1T42_RS14255, WP_036584962.1, WP_036579846.1, WP_036584966.1, R1T42_RS02505, fabF

Subsystem: Lipids